Organism: Triticum urartu

Inferred computationally, by protein orthology, from the curated rice pathway; names of forms and residue numbers follow that pathway's proteins.

Steps:

Reaction 1: Conversion of Glu-6P into Inositol-3P
Reaction: Glc6P -> I3P
Location: cytosol
Catalysed by: LOC125552637, inositol-3-phosphate synthase activity (EC 5.5.1.4)
Where:
  Glc6P = D-glucopyranose 6-phosphate
  I3P = 1D-myo-inositol 3-phosphate
Leads on, in another pathway, to: Conversion of Inositol-3P into InsP2

Genes (1): LOC125552637

Pathway: Myo-inositol biosynthesis
Plant Reactome R-TUR-1119378; GO: inositol biosynthetic process (GO:0006021)

Part of: Secondary metabolism